Protein translocation > nucleus > nucleocytoplasmic transport > cargo receptor activities > import karyopherin (KA120)
Eucalyptus grandis, MapMan bin assignment (PLAZA 5.0)

Identifier: 23.5.1.2.7
Parent bin: Protein translocation > nucleus > nucleocytoplasmic transport > cargo receptor activities

Genes assigned to this bin (1):
- LOC104422429 (importin-11)
